Tyrosine Biosynthesis (PW327634)

Organism: Paenibacillus lactis 154
Category: Metabolic
Propagated by homology from PW000806

Proteins
Phospho-2-dehydro-3-deoxyheptonate aldolase

Genes in the diagram
PaelaDRAFT_0355

Compounds and other labels in the diagram
2-iminoacetate; 4-Hydroxyphenylpyruvic acid; 5'-Deoxyadenosine; Carbon dioxide; Chorismate; Hydrogen Ion; L-Glutamic acid; L-Methionine; L-Tyrosine; NAD; NADH; NADP; NADPH; O-Phosphotyrosine; Oxoglutaric acid; p-Cresol; Phosphate; Prephenate; S-Adenosylmethionine; Water

Summary
Tyrosine is one of the amino acid used in protein synthesis. The tyrosine biosynthesis pathways is connected with the chorismate biosynthesis pathway. Chorismate biosynthesis produce the chorismate, which can further be converted to prephenate by T-protein. Combined with cofactor, NAD, prephenate has been further converted to 4-Hydroxyphenylpyruvic acid by T-protein with generated NADH and carbon dioxide. Tyrosine aminotransferase catalyzes 4-Hydroxyphenylpyruvic acid to tyrosine, and also converts glutamic acid to oxoglutaric acid. Tyrosine will be further catalyzed into various molecules such as 2-iminoacetate, p-Cresol, 5'Deoxyadenosine and L-Methionine; or it will be exported from cell via the lysine exporter.